A KEGG organism pathway
Organism: Symphalangus syndactylus (siamang) (Eukaryotes > Animals > Mammals > Primates)
The steps and any description are KEGG's general ones. This genome's genes are matched to them by orthology.

## Reaction sequence 1
(1) Acetyl-[acyl-carrier protein] + Malonyl-[acyl-carrier protein] => Acetoacetyl-[acp]. Acetyl-[acyl-carrier protein] + Malonyl-[acyl-carrier protein] <=> Acetoacetyl-[acp] + CO2 + Acyl-carrier protein (R04355, EC 2.3.1.179, 2.3.1.85). Catalysed by fatty acid synthase, animal type: FASN (129461431), 129490686; 3-oxoacyl-[acyl-carrier-protein] synthase II: OXSM (129486118).
(2) Acetoacetyl-[acp] <=> (3R)-3-Hydroxybutanoyl-[acyl-carrier protein]. (3R)-3-Hydroxybutanoyl-[acyl-carrier protein] + NADP+ <=> Acetoacetyl-[acp] + NADPH + H+ (R04533, EC 2.3.1.85, 1.1.1.-). Catalysed by fatty acid synthase, animal type: FASN, 129490686; carbonyl reductase 4 / 3-oxoacyl-[acyl-carrier protein] reductase beta subunit: CBR4 (129481225).
(3) (3R)-3-Hydroxybutanoyl-[acyl-carrier protein] <=> But-2-enoyl-[acyl-carrier protein]. (3R)-3-Hydroxybutanoyl-[acyl-carrier protein] <=> But-2-enoyl-[acyl-carrier protein] + H2O (R04428, EC 2.3.1.85, 4.2.1.-). Catalysed by fatty acid synthase, animal type: FASN, 129490686; 3-hydroxyacyl-thioester dehydratase, animal type: HTD2 (129479650).
(4) But-2-enoyl-[acyl-carrier protein] <=> Butyryl-[acp]. Butyryl-[acp] + NADP+ <=> But-2-enoyl-[acyl-carrier protein] + NADPH + H+ (R04430, EC 2.3.1.85, 1.3.1.-). Catalysed by fatty acid synthase, animal type: FASN, 129490686; mitochondrial enoyl-[acyl-carrier protein] reductase / trans-2-enoyl-CoA reductase: MECR (129472019).
(5) Butyryl-[acp] + Malonyl-[acyl-carrier protein] => 3-Oxohexanoyl-[acp]. Butyryl-[acp] + Malonyl-[acyl-carrier protein] <=> 3-Oxohexanoyl-[acp] + CO2 + Acyl-carrier protein (R04952, EC 2.3.1.179, 2.3.1.85). Catalysed by fatty acid synthase, animal type: FASN, 129490686; 3-oxoacyl-[acyl-carrier-protein] synthase II: OXSM.
(6) 3-Oxohexanoyl-[acp] <=> (3R)-3-Hydroxyhexanoyl-[acyl-carrier protein]. (3R)-3-Hydroxyhexanoyl-[acyl-carrier protein] + NADP+ <=> 3-Oxohexanoyl-[acp] + NADPH + H+ (R04953, EC 2.3.1.85, 1.1.1.-). Catalysed by fatty acid synthase, animal type: FASN, 129490686; carbonyl reductase 4 / 3-oxoacyl-[acyl-carrier protein] reductase beta subunit: CBR4.
(7) (3R)-3-Hydroxyhexanoyl-[acyl-carrier protein] <=> trans-Hex-2-enoyl-[acp]. (3R)-3-Hydroxyhexanoyl-[acyl-carrier protein] <=> trans-Hex-2-enoyl-[acp] + H2O (R04954, EC 2.3.1.85, 4.2.1.-). Catalysed by fatty acid synthase, animal type: FASN, 129490686; 3-hydroxyacyl-thioester dehydratase, animal type: HTD2.
(8) trans-Hex-2-enoyl-[acp] <=> Hexanoyl-[acp]. Hexanoyl-[acp] + NADP+ <=> trans-Hex-2-enoyl-[acp] + NADPH + H+ (R04956, EC 2.3.1.85, 1.3.1.-). Catalysed by fatty acid synthase, animal type: FASN, 129490686; mitochondrial enoyl-[acyl-carrier protein] reductase / trans-2-enoyl-CoA reductase: MECR.
(9) Hexanoyl-[acp] + Malonyl-[acyl-carrier protein] => 3-Oxooctanoyl-[acp]. Hexanoyl-[acp] + Malonyl-[acyl-carrier protein] <=> 3-Oxooctanoyl-[acp] + CO2 + Acyl-carrier protein (R04957, EC 2.3.1.179, 2.3.1.85). Catalysed by fatty acid synthase, animal type: FASN, 129490686; 3-oxoacyl-[acyl-carrier-protein] synthase II: OXSM.
(10) 3-Oxooctanoyl-[acp] <=> (3R)-3-Hydroxyoctanoyl-[acyl-carrier protein]. (3R)-3-Hydroxyoctanoyl-[acyl-carrier protein] + NADP+ <=> 3-Oxooctanoyl-[acp] + NADPH + H+ (R04536, EC 2.3.1.85, 1.1.1.-). Catalysed by fatty acid synthase, animal type: FASN, 129490686; carbonyl reductase 4 / 3-oxoacyl-[acyl-carrier protein] reductase beta subunit: CBR4.
(11) (3R)-3-Hydroxyoctanoyl-[acyl-carrier protein] <=> trans-Oct-2-enoyl-[acp]. (3R)-3-Hydroxyoctanoyl-[acyl-carrier protein] <=> trans-Oct-2-enoyl-[acp] + H2O (R04537, EC 2.3.1.85, 4.2.1.-). Catalysed by fatty acid synthase, animal type: FASN, 129490686; 3-hydroxyacyl-thioester dehydratase, animal type: HTD2.
(12) trans-Oct-2-enoyl-[acp] <=> Octanoyl-[acp]. Octanoyl-[acp] + NADP+ <=> trans-Oct-2-enoyl-[acp] + NADPH + H+ (R04959, EC 2.3.1.85, 1.3.1.-). Catalysed by fatty acid synthase, animal type: FASN, 129490686; mitochondrial enoyl-[acyl-carrier protein] reductase / trans-2-enoyl-CoA reductase: MECR.
(13) Octanoyl-[acp] + Malonyl-[acyl-carrier protein] => 3-Oxodecanoyl-[acp]. Octanoyl-[acp] + Malonyl-[acyl-carrier protein] <=> 3-Oxodecanoyl-[acp] + CO2 + Acyl-carrier protein (R04960, EC 2.3.1.179, 2.3.1.85). Catalysed by fatty acid synthase, animal type: FASN, 129490686; 3-oxoacyl-[acyl-carrier-protein] synthase II: OXSM.
(14) 3-Oxodecanoyl-[acp] <=> (3R)-3-Hydroxydecanoyl-[acyl-carrier protein]. (3R)-3-Hydroxydecanoyl-[acyl-carrier protein] + NADP+ <=> 3-Oxodecanoyl-[acp] + NADPH (R04534, EC 2.3.1.85, 1.1.1.-). Catalysed by fatty acid synthase, animal type: FASN, 129490686; carbonyl reductase 4 / 3-oxoacyl-[acyl-carrier protein] reductase beta subunit: CBR4.
(15) (3R)-3-Hydroxydecanoyl-[acyl-carrier protein] <=> trans-Dec-2-enoyl-[acp]. (3R)-3-Hydroxydecanoyl-[acyl-carrier protein] <=> trans-Dec-2-enoyl-[acp] + H2O (R04535, EC 2.3.1.85, 4.2.1.-). Catalysed by fatty acid synthase, animal type: FASN, 129490686; 3-hydroxyacyl-thioester dehydratase, animal type: HTD2.
(16) trans-Dec-2-enoyl-[acp] <=> Decanoyl-[acp]. Decanoyl-[acp] + NADP+ <=> trans-Dec-2-enoyl-[acp] + NADPH + H+ (R04962, EC 2.3.1.85, 1.3.1.-). Catalysed by fatty acid synthase, animal type: FASN, 129490686; mitochondrial enoyl-[acyl-carrier protein] reductase / trans-2-enoyl-CoA reductase: MECR.
(17) Decanoyl-[acp] + Malonyl-[acyl-carrier protein] => 3-Oxododecanoyl-[acp]. Decanoyl-[acp] + Malonyl-[acyl-carrier protein] <=> 3-Oxododecanoyl-[acp] + CO2 + Acyl-carrier protein (R04963, EC 2.3.1.179, 2.3.1.85). Catalysed by fatty acid synthase, animal type: FASN, 129490686; 3-oxoacyl-[acyl-carrier-protein] synthase II: OXSM.
(18) 3-Oxododecanoyl-[acp] <=> (3R)-3-Hydroxydodecanoyl-[acyl-carrier protein]. (3R)-3-Hydroxydodecanoyl-[acyl-carrier protein] + NADP+ <=> 3-Oxododecanoyl-[acp] + NADPH + H+ (R04964, EC 2.3.1.85, 1.1.1.-). Catalysed by fatty acid synthase, animal type: FASN, 129490686; carbonyl reductase 4 / 3-oxoacyl-[acyl-carrier protein] reductase beta subunit: CBR4.
(19) (3R)-3-Hydroxydodecanoyl-[acyl-carrier protein] <=> trans-Dodec-2-enoyl-[acp]. (3R)-3-Hydroxydodecanoyl-[acyl-carrier protein] <=> trans-Dodec-2-enoyl-[acp] + H2O (R04965, EC 2.3.1.85, 4.2.1.-). Catalysed by fatty acid synthase, animal type: FASN, 129490686; 3-hydroxyacyl-thioester dehydratase, animal type: HTD2.
(20) trans-Dodec-2-enoyl-[acp] <=> Dodecanoyl-[acyl-carrier protein]. Dodecanoyl-[acyl-carrier protein] + NADP+ <=> trans-Dodec-2-enoyl-[acp] + NADPH + H+ (R04725, EC 2.3.1.85, 1.3.1.-). Catalysed by fatty acid synthase, animal type: FASN, 129490686; mitochondrial enoyl-[acyl-carrier protein] reductase / trans-2-enoyl-CoA reductase: MECR.
(21) Dodecanoyl-[acyl-carrier protein] + Malonyl-[acyl-carrier protein] => 3-Oxotetradecanoyl-[acp]. Dodecanoyl-[acyl-carrier protein] + Malonyl-[acyl-carrier protein] <=> 3-Oxotetradecanoyl-[acp] + CO2 + Acyl-carrier protein (R04726, EC 2.3.1.179, 2.3.1.85). Catalysed by fatty acid synthase, animal type: FASN, 129490686; 3-oxoacyl-[acyl-carrier-protein] synthase II: OXSM.
(22) 3-Oxotetradecanoyl-[acp] <=> (3R)-3-Hydroxytetradecanoyl-[acyl-carrier protein]. (3R)-3-Hydroxytetradecanoyl-[acyl-carrier protein] + NADP+ <=> 3-Oxotetradecanoyl-[acp] + NADPH + H+ (R04566, EC 2.3.1.85, 1.1.1.-). Catalysed by fatty acid synthase, animal type: FASN, 129490686; carbonyl reductase 4 / 3-oxoacyl-[acyl-carrier protein] reductase beta subunit: CBR4.
(23) (3R)-3-Hydroxytetradecanoyl-[acyl-carrier protein] <=> trans-Tetradec-2-enoyl-[acp]. (3R)-3-Hydroxytetradecanoyl-[acyl-carrier protein] <=> trans-Tetradec-2-enoyl-[acp] + H2O (R04568, EC 2.3.1.85, 4.2.1.-). Catalysed by fatty acid synthase, animal type: FASN, 129490686; 3-hydroxyacyl-thioester dehydratase, animal type: HTD2.
(24) trans-Tetradec-2-enoyl-[acp] <=> Tetradecanoyl-[acp]. Tetradecanoyl-[acp] + NADP+ <=> trans-Tetradec-2-enoyl-[acp] + NADPH + H+ (R04967, EC 2.3.1.85, 1.3.1.-). Catalysed by fatty acid synthase, animal type: FASN, 129490686; mitochondrial enoyl-[acyl-carrier protein] reductase / trans-2-enoyl-CoA reductase: MECR.
(25) Tetradecanoyl-[acp] + Malonyl-[acyl-carrier protein] => 3-Oxohexadecanoyl-[acp]. Tetradecanoyl-[acp] + Malonyl-[acyl-carrier protein] <=> 3-Oxohexadecanoyl-[acp] + CO2 + Acyl-carrier protein (R04968, EC 2.3.1.179, 2.3.1.85). Catalysed by fatty acid synthase, animal type: FASN, 129490686; 3-oxoacyl-[acyl-carrier-protein] synthase II: OXSM.
(26) 3-Oxohexadecanoyl-[acp] <=> (3R)-3-Hydroxypalmitoyl-[acyl-carrier protein]. (3R)-3-Hydroxypalmitoyl-[acyl-carrier protein] + NADP+ <=> 3-Oxohexadecanoyl-[acp] + NADPH + H+ (R04543, EC 2.3.1.85, 1.1.1.-). Catalysed by fatty acid synthase, animal type: FASN, 129490686; carbonyl reductase 4 / 3-oxoacyl-[acyl-carrier protein] reductase beta subunit: CBR4.
(27) (3R)-3-Hydroxypalmitoyl-[acyl-carrier protein] <=> trans-Hexadec-2-enoyl-[acp]. (3R)-3-Hydroxypalmitoyl-[acyl-carrier protein] <=> trans-Hexadec-2-enoyl-[acp] + H2O (R04544, EC 2.3.1.85, 4.2.1.-). Catalysed by fatty acid synthase, animal type: FASN, 129490686; 3-hydroxyacyl-thioester dehydratase, animal type: HTD2.
(28) trans-Hexadec-2-enoyl-[acp] <=> Hexadecanoyl-[acp]. Hexadecanoyl-[acp] + NADP+ <=> trans-Hexadec-2-enoyl-[acp] + NADPH + H+ (R04970, EC 2.3.1.85, 1.3.1.-). Catalysed by fatty acid synthase, animal type: FASN, 129490686; mitochondrial enoyl-[acyl-carrier protein] reductase / trans-2-enoyl-CoA reductase: MECR.

## Reaction sequence 2
(1) Acetyl-CoA <=> Malonyl-CoA. ATP + Acetyl-CoA + HCO3- <=> ADP + Orthophosphate + Malonyl-CoA (R00742, EC 6.4.1.2). Catalysed by acetyl-CoA carboxylase / biotin carboxylase 2: ACACB (129459628); acetyl-CoA carboxylase / biotin carboxylase 1: ACACA (129469870).
(2) Malonyl-CoA => Malonyl-[acyl-carrier protein]. Malonyl-CoA + Acyl-carrier protein <=> CoA + Malonyl-[acyl-carrier protein] (R01626, EC 2.3.1.39, 2.3.1.85). Catalysed by [acyl-carrier-protein] S-malonyltransferase: MCAT (129467762); fatty acid synthase, animal type: FASN, 129490686.
(3) From the substrate of step 1: Acetyl-CoA => Acetyl-[acyl-carrier protein]. Acetyl-CoA + Acyl-carrier protein <=> CoA + Acetyl-[acyl-carrier protein] (R01624, EC 2.3.1.85). Catalysed by fatty acid synthase, animal type: FASN, 129490686.
(4) Acetyl-[acyl-carrier protein] + Malonyl-[acyl-carrier protein] => Acetoacetyl-[acp]. Reaction R04355 (FASN, 129490686, OXSM), as in step 1 of reaction sequence 1.

## Further reactions
- Hexadecanoic acid => Palmitoyl-CoA. ATP + Hexadecanoic acid + CoA <=> AMP + Palmitoyl-CoA + Diphosphate (R01280, EC 6.2.1.3). Catalysed by long-chain-fatty-acid---CoA ligase: ACSL5 (129466065), ACSL4 (129475148), ACSL1 (129481310), ACSL3 (129488502), ACSL6 (129493327); long-chain-fatty-acid---CoA ligase: ACSBG2 (129460442), ACSBG1 (129482193).
- Acyl-[acyl-carrier protein] + Malonyl-[acyl-carrier protein] => 3-Oxoacyl-[acyl-carrier protein]. Acyl-[acyl-carrier protein] + Malonyl-[acyl-carrier protein] <=> 3-Oxoacyl-[acyl-carrier protein] + CO2 + Acyl-carrier protein (R02768, EC 2.3.1.179). Catalysed by 3-oxoacyl-[acyl-carrier-protein] synthase II: OXSM.
- 3-Oxoacyl-[acyl-carrier protein] <=> (3R)-3-Hydroxyacyl-[acyl-carrier protein]. (3R)-3-Hydroxyacyl-[acyl-carrier protein] + NADP+ <=> 3-Oxoacyl-[acyl-carrier protein] + NADPH + H+ (R02767, EC 1.1.1.-). Catalysed by carbonyl reductase 4 / 3-oxoacyl-[acyl-carrier protein] reductase beta subunit: CBR4.
- (3R)-3-Hydroxyacyl-[acyl-carrier protein] <=> trans-2,3-Dehydroacyl-[acyl-carrier protein]. (3R)-3-Hydroxyacyl-[acyl-carrier protein] <=> trans-2,3-Dehydroacyl-[acyl-carrier protein] + H2O (R10208, EC 4.2.1.-). Catalysed by 3-hydroxyacyl-thioester dehydratase, animal type: HTD2.
- trans-2,3-Dehydroacyl-[acyl-carrier protein] <=> Acyl-[acyl-carrier protein]. Acyl-[acyl-carrier protein] + NADP+ <=> trans-2,3-Dehydroacyl-[acyl-carrier protein] + NADPH + H+ (R01404, EC 1.3.1.-). Catalysed by fatty acid synthase, animal type: FASN, 129490686; mitochondrial enoyl-[acyl-carrier protein] reductase / trans-2-enoyl-CoA reductase: MECR.
- Hexadecanoyl-[acp] + Malonyl-[acyl-carrier protein] => 3-Oxostearoyl-[acp]. Hexadecanoyl-[acp] + Malonyl-[acyl-carrier protein] <=> 3-Oxostearoyl-[acp] + Acyl-carrier protein + CO2 (R07762, EC 2.3.1.179). Catalysed by 3-oxoacyl-[acyl-carrier-protein] synthase II: OXSM.
- Octanoyl-[acp] => Octanoic acid. Octanoyl-[acp] + H2O <=> Acyl-carrier protein + Octanoic acid (R08157, EC 3.1.2.21). Catalysed by medium-chain acyl-[acyl-carrier-protein] hydrolase: OLAH (129491936).
- Decanoyl-[acp] => Decanoic acid. Decanoyl-[acp] + H2O <=> Acyl-carrier protein + Decanoic acid (R08158, EC 3.1.2.21). Catalysed by medium-chain acyl-[acyl-carrier-protein] hydrolase: OLAH.
- Dodecanoyl-[acyl-carrier protein] => Dodecanoic acid. Dodecanoyl-[acyl-carrier protein] + H2O <=> Acyl-carrier protein + Dodecanoic acid (R04014, EC 3.1.2.21). Catalysed by medium-chain acyl-[acyl-carrier-protein] hydrolase: OLAH.
- Tetradecanoyl-[acp] => Tetradecanoic acid. Tetradecanoyl-[acp] + H2O <=> Acyl-carrier protein + Tetradecanoic acid (R08159, EC 3.1.2.14). Catalysed by fatty acid synthase, animal type: FASN, 129490686.
- Hexadecanoyl-[acp] => Hexadecanoic acid. Hexadecanoyl-[acp] + H2O <=> Acyl-carrier protein + Hexadecanoic acid (R01706, EC 2.3.1.85). Catalysed by fatty acid synthase, animal type: FASN, 129490686.
- Malonyl-CoA + Acetyl-CoA => Long-chain fatty acid. Acetyl-CoA + n Malonyl-CoA + 2n NADPH + 2n H+ <=> Long-chain fatty acid + n CO2 + 2n NADP+ + (n+1) CoA + n H2O (R05188, EC 2.3.1.85). Catalysed by fatty acid synthase, animal type: FASN, 129490686.
- Long-chain fatty acid => Long-chain acyl-CoA. ATP + Long-chain fatty acid + CoA <=> AMP + Diphosphate + Long-chain acyl-CoA (R00390, EC 6.2.1.3). Catalysed by long-chain-fatty-acid---CoA ligase: ACSL5, ACSL4, ACSL1, ACSL3, ACSL6; long-chain-fatty-acid---CoA ligase: ACSBG2, ACSBG1.
- Malonate => Malonyl-CoA. ATP + Malonate + CoA <=> AMP + Diphosphate + Malonyl-CoA (R12300, EC 6.2.1.76, 6.2.1.-). Catalysed by malonyl-CoA/methylmalonyl-CoA synthetase: ACSF3 (129457550).
- Long-chain acyl-[acyl-carrier protein] => Long-chain fatty acid. Long-chain acyl-[acyl-carrier protein] + H2O <=> Acyl-carrier protein + Long-chain fatty acid (R12329, EC 3.1.2.21). Catalysed by medium-chain acyl-[acyl-carrier-protein] hydrolase: OLAH.

## Other genes on the map
- HSD17B8 (129473011): 17beta-estradiol 17-dehydrogenase / 3alpha(17beta)-hydroxysteroid dehydrogenase (NAD+) / 3-oxoacyl-[acyl-carrier protein] reductase alpha subunit [K13370; EC 1.1.1.62, 1.1.1.239]

Name of this pathway: Fatty acid biosynthesis - Symphalangus syndactylus (siamang)
KEGG pathway ssyn00061
Class: Metabolism > Lipid metabolism

## Modules complete in this genome
- beta-Oxidation, acyl-CoA synthesis (M00086)
- Fatty acid biosynthesis, initiation (M00082)
- Fatty acid biosynthesis, elongation (M00083)
- Fatty acid biosynthesis in mitochondria, animals (M00873)
